One subsystem of Path2Models BMID000000141163, a genome-scale metabolic model of Serratia plymuthica (strain AS9): 20 reactions and 22 genes.
The model assigns no subsystems; reactions are grouped by the KEGG pathway of their KEGG reaction, so a group may be only a fragment of its pathway. Arrows are two-way because the pipeline did not curate directions.

- D-fructofuranose 1,6-bisphosphate(4-) <=> D-glyceraldehyde 3-phosphate + glycerone phosphate in the intracellular. D-fructose-1,6-bisphosphate D-glyceraldehyde-3-phosphate-lyase (glycerone-phosphate-forming) (EC 4.1.2.13), encoded by SERAS9_RS04895 or SERAS9_RS11110 or fbaB or fbaA.
- H(+) + NADH(2-) + 3-phosphonato-D-glyceroyl phosphate(4-) <=> D-glyceraldehyde 3-phosphate + NAD(+) + phosphate in the intracellular. D-glyceraldehyde-3-phosphate:NAD+ oxidoreductase (phosphorylating) (EC 1.2.1.12, 1.2.1.13, 1.2.1.59), encoded by gapA or gap.
- glycerone phosphate <=> D-glyceraldehyde 3-phosphate in the intracellular. D-glyceraldehyde-3-phosphate aldose-ketose-isomerase (EC 5.3.1.1), encoded by tpiA.
- sedoheptulose 7-phosphate(2-) + D-glyceraldehyde 3-phosphate <=> D-xylulose 5-phosphate(2-) + D-ribose 5-phosphate in the intracellular. Sedoheptulose-7-phosphate:D-glyceraldehyde-3-phosphate glycolaldehyde transferase (EC 2.2.1.1), encoded by tkt.
- D-ribulose 5-phosphate(2-) <=> D-ribose 5-phosphate in the intracellular. D-ribose-5-phosphate aldose-ketose-isomerase (EC 5.3.1.20, 5.3.1.6), encoded by rpiA.
- D-xylulose 5-phosphate(2-) <=> D-ribulose 5-phosphate(2-) in the intracellular. D-Ribulose-5-phosphate 3-epimerase (EC 5.1.3.1), encoded by rpe.
- H(+) + D-ribulose 1,5-bisphosphate(4-) + ADP <=> D-ribulose 5-phosphate(2-) + ATP in the intracellular. ATP:D-ribulose-5-phosphate 1-phosphotransferase (EC 2.7.1.19), encoded by SERAS9_RS23345.
- D-xylulose 5-phosphate(2-) + D-erythrose 4-phosphate(2-) <=> D-glyceraldehyde 3-phosphate + beta-D-fructofuranose 6-phosphate(2-) in the intracellular. D-Fructose 6-phosphate:D-glyceraldehyde-3-phosphate glycolaldehyde transferase (EC 2.2.1.1), encoded by tkt.
- H(+) + 3-phosphonato-D-glyceroyl phosphate(4-) + NADPH <=> NADP(+) + D-glyceraldehyde 3-phosphate + phosphate in the intracellular. D-glyceraldehyde-3-phosphate:NADP+ oxidoreductase (phosphorylating) (EC 1.2.1.13, 1.2.1.59), encoded by gapA or gap.
- CO(2) + pyruvate + NADPH <=> NADP(+) + (S)-malate in the intracellular. (S)-Malate:NADP+ oxidoreductase(oxaloacetate-decarboxylating) (EC 1.1.1.38, 1.1.1.39, 1.1.1.40, 4.1.1.3), encoded by maeB.
- H(+) + NADH(2-) + oxaloacetate <=> NAD(+) + (S)-malate in the intracellular. (S)-malate:NAD+ oxidoreductase (EC 1.1.1.299, 1.1.1.37, 1.1.1.38), encoded by mdh.
- NAD(+) + (S)-malate <=> NADH(2-) + CO(2) + pyruvate in the intracellular. (S)-malate:NAD+ oxidoreductase (decarboxylating) (EC 1.1.1.38, 1.1.1.39, 1.1.1.40, 4.1.1.3), encoded by SERAS9_RS07770 or maeB.
- CO(2) + ADP + phosphoenolpyruvate <=> ATP + oxaloacetate in the intracellular. ATP:oxaloacetate carboxy-lyase (transphosphorylating;phosphoenolpyruvate-forming) (EC 4.1.1.49), encoded by pckA or pckA or ppc.
- H(+) + oxaloacetate + phosphate <=> CO(2) + H2O + phosphoenolpyruvate in the intracellular. phosphate:oxaloacetate carboxy-lyase (adding phosphate;phosphoenolpyruvate-forming) (EC 4.1.1.31), encoded by ppc or pckA or pckA.
- H(+) + oxaloacetate + NADPH <=> NADP(+) + (S)-malate in the intracellular. (S)-malate:NADP+ oxidoreductase (EC 1.1.1.299, 1.1.1.82), encoded by mdh.
- oxaloacetate + L-glutamate <=> 2-oxoglutarate + L-aspartate(1-) in the intracellular. L-Aspartate:2-oxoglutarate aminotransferase (EC 2.6.1.1), encoded by SERAS9_RS17500.
- pyruvate + L-glutamate <=> 2-oxoglutarate + L-alanine zwitterion in the intracellular. L-Alanine:2-oxoglutarate aminotransferase (EC 2.6.1.2), encoded by SERAS9_RS17500.
- H2O + D-fructofuranose 1,6-bisphosphate(4-) <=> beta-D-fructofuranose 6-phosphate(2-) + phosphate in the intracellular. D-Fructose-1,6-bisphosphate 1-phosphohydrolase (EC 3.1.3.11), encoded by fbp or glpX or SERAS9_RS11125 or pfkA.
- D-erythrose 4-phosphate(2-) + glycerone phosphate <=> sedoheptulose 1,7-bisphosphate(4-) in the intracellular. Sedoheptulose 1,7-bisphosphate D-glyceraldehyde-3-phosphate-lyase (EC 4.1.2.-, 4.1.2.13), encoded by SERAS9_RS04895 or SERAS9_RS11110 or fbaB or fbaA.
- 3-phosphonato-D-glyceroyl phosphate(4-) + ADP <=> 3-phospho-D-glycerate + ATP in the intracellular. ATP:3-phospho-D-glycerate 1-phosphotransferase (EC 2.7.2.3), encoded by pgk.

Genes: SERAS9_RS04895, SERAS9_RS11110, fbaB, fbaA, gapA, gap, tpiA, fbp, glpX, SERAS9_RS11125, pfkA, pgk, pckA, ppc, mdh, tkt, rpiA, rpe, SERAS9_RS17500, SERAS9_RS07770, maeB, SERAS9_RS23345

Subsystem: Carbon fixation in photosynthetic organisms